Organism: Schrenkiella parvula
Source: MapMan bin assignment (PLAZA 5.0)

Genes assigned to this bin (3):
- Sp3g06020
- Sp7g29930
- Sp5g03780

MapMan bin: Solute transport > carrier-mediated transport > DMT superfamily > solute transporter (TPPT)
Identifier: 24.2.1.7
Parent bin: Solute transport > carrier-mediated transport > DMT superfamily
